Path2Models BMID000000142276: Glycine, serine and threonine metabolism
Organism: Dictyostelium purpureum
21 reactions and 16 genes.
The model assigns no subsystems; reactions are grouped by the KEGG pathway of their KEGG reaction, so a group may be only a fragment of its pathway. Arrows are two-way because the pipeline did not curate directions.

1. p-Cumic alcohol:NADP+ oxidoreductase (MNXR947_i), EC 1.2.1.8
   H2O + betaine aldehyde + NADP(+) <=> 2 H(+) + betaine + NADPH  (intracellular)
   Genes: DICPUDRAFT_151785
   KEGG R02566

2. p-cumic alcohol:NAD+ oxidoreductase (MNXR946_i), EC 1.2.1.3, 1.2.1.8
   H2O + betaine aldehyde + NAD(+) <=> 2 H(+) + NADH(2-) + betaine  (intracellular)
   Genes: DICPUDRAFT_151785
   KEGG R02565

3. Trimethylaminoacetate:L-homosysteine S-methyltransferase (MNXR949_i), EC 2.1.1.5
   homocysteine zwitterion + betaine <=> N,N-dimethylglycine zwitterion + L-methionine zwitterion  (intracellular)
   Genes: DICPUDRAFT_51014 or DICPUDRAFT_98639
   KEGG R02821

4. 3-Phospho-D-glycerate:NAD+ 2-oxidoreductase (MNXR4184_i), EC 1.1.1.95
   H(+) + NADH(2-) + 3-phospho-hydroxypyruvate <=> 3-phospho-D-glycerate + NAD(+)  (intracellular)
   Genes: DICPUDRAFT_57993
   KEGG R01513

5. 2-Phospho-D-glycerate 2,3-phosphomutase (MNXR4195_i), EC 5.4.2.1, 5.4.2.4
   3-phospho-D-glycerate <=> 2-phospho-D-glycerate  (intracellular)
   Genes: DICPUDRAFT_93916
   KEGG R01518

6. dihydrolipoylprotein:NAD+ oxidoreductase (MNXR2572_i), EC 1.8.1.4
   H(+) + NADH(2-) + lipoylprotein <=> dihydrolipoylprotein + NAD(+)  (intracellular)
   Genes: DICPUDRAFT_46221
   KEGG R03815

7. S-aminomethyldihydrolipoylprotein:(6S)-tetrahydrofolate aminomethyltransferase (ammonia-forming) (MNXR55550_i), EC 2.1.2.10
   NH4(+) + dihydrolipoylprotein + (6R)-5,10-methylenetetrahydrofolate <=> (6S)-5,6,7,8-tetrahydrofolate + S(8)-aminomethyldihydrolipoylprotein  (intracellular)
   Genes: DICPUDRAFT_43555 or DICPUDRAFT_53574 or DICPUDRAFT_97107
   KEGG R04125

8. glycine:lipoylprotein oxidoreductase (decarboxylating and acceptor-aminomethylating) (MNXR55549_i), EC 1.4.4.2
   CO(2) + S(8)-aminomethyldihydrolipoylprotein <=> glycine + lipoylprotein  (intracellular)
   Genes: DICPUDRAFT_78309
   KEGG R03425

9. L-Serine:glyoxylate aminotransferase (MNXR5465_i), EC 2.6.1.45
   L-serine + glyoxylate <=> glycine + 3-hydroxypyruvate  (intracellular)
   Genes: DICPUDRAFT_99972 or DICPUDRAFT_53574 or DICPUDRAFT_97107
   KEGG R00588

10. 5,10-Methylenetetrahydrofolate:glycine hydroxymethyltransferase (MNXR2619_i), EC 2.1.2.1
   (6R)-5,10-methylenetetrahydrofolate + H2O + glycine <=> L-serine + (6S)-5,6,7,8-tetrahydrofolate  (intracellular)
   Genes: DICPUDRAFT_53574 or DICPUDRAFT_97107 or DICPUDRAFT_43555
   KEGG R00945

11. L-Serine:pyruvate aminotransferase (MNXR4896_i), EC 2.6.1.51
   pyruvate + L-serine <=> L-alanine zwitterion + 3-hydroxypyruvate  (intracellular)
   Genes: DICPUDRAFT_99972
   KEGG R00585

12. L-serine hydro-lyase (adding homocysteine; L-cystathionine-forming) (MNXR1363_i), EC 4.2.1.22
   H2O + L-cystathionine dizwitterion <=> homocysteine zwitterion + L-serine  (intracellular)
   Genes: DICPUDRAFT_49929
   KEGG R01290

13. L-serine ammonia-lyase (MNXR4812_i), EC 4.2.1.13, 4.3.1.15, 4.3.1.17, 4.3.1.19
   NH4(+) + pyruvate <=> L-serine  (intracellular)
   Genes: DICPUDRAFT_51500
   KEGG R00220

14. L-serine hydro-lyase (adding hydrogen sulfide, L-cysteine-forming) (MNXR35532_i), EC 4.2.1.22, 4.4.1.1
   H2O + L-cysteine zwitterion <=> H(+) + L-serine + hydrogen sulfide  (intracellular)
   Genes: DICPUDRAFT_49929
   KEGG R00891

15. Glycine:2-oxoglutarate aminotransferase (MNXR33777_i), EC 2.6.1.4, 2.6.1.44
   2-oxoglutarate + glycine <=> glyoxylate + L-glutamate  (intracellular)
   Genes: DICPUDRAFT_99972
   KEGG R00372

16. 3-Phosphoserine:2-oxoglutarate aminotransferase (MNXR32268_i), EC 2.6.1.52
   2-oxoglutarate + O-phospho-L-serine <=> 3-phospho-hydroxypyruvate + L-glutamate  (intracellular)
   Genes: DICPUDRAFT_146760
   KEGG R04173

17. Glycine:ferricytochrome-c oxidoreductase (deaminating) (MNXR14580_i), EC 1.4.2.1
   H2O + 2 ferricytochrome c + glycine <=> 2 H(+) + NH4(+) + 2 ferrocytochrome c + glyoxylate  (intracellular)
   Genes: DICPUDRAFT_99972
   KEGG R00364

18. glycine:oxygen oxidoreductase (deaminating) (MNXR2774_i), EC 1.4.3.19, 1.4.3.3
   H2O + glycine + dioxygen <=> NH4(+) + hydrogen peroxide + glyoxylate  (intracellular)
   Genes: DICPUDRAFT_99972
   KEGG R00366

19. L-cystathionine cysteine-lyase (deaminating; 2-oxobutanoate-forming) (MNXR1358_i), EC 4.4.1.1
   H2O + L-cystathionine dizwitterion <=> NH4(+) + 2-oxobutanoate + L-cysteine zwitterion  (intracellular)
   Genes: DICPUDRAFT_147848
   KEGG R01001

20. L-threonine ammonia-lyase (2-oxobutanoate-forming) (MNXR5058_i), EC 4.3.1.19
   NH4(+) + 2-oxobutanoate <=> L-threonine zwitterion  (intracellular)
   Genes: DICPUDRAFT_51500
   KEGG R00996

21. aminoacetone:oxygen oxidoreductase(deaminating) (MNXR314_i), EC 1.4.3.21, 1.4.3.4
   NH4(+) + hydrogen peroxide + methylglyoxal <=> ammonioacetone + H2O + dioxygen  (intracellular)
   Genes: DICPUDRAFT_50048
   KEGG R02529

Genes: DICPUDRAFT_93916, DICPUDRAFT_151785, DICPUDRAFT_99972, DICPUDRAFT_53574, DICPUDRAFT_97107, DICPUDRAFT_57993, DICPUDRAFT_49929, DICPUDRAFT_147848, DICPUDRAFT_146760, DICPUDRAFT_43555, DICPUDRAFT_51500, DICPUDRAFT_78309, DICPUDRAFT_50048, DICPUDRAFT_46221, DICPUDRAFT_51014, DICPUDRAFT_98639